EMBL GEMs Herbaspirillum chlorophenolicum CPW301: Purine metabolism
Organism: Herbaspirillum chlorophenolicum CPW301
3 reactions and 1 gene.
The model file names no subsystems; reactions are grouped by the subsystem or pathway that their identifiers have in BiGG, VMH, KEGG or MetaCyc, so a group may be only a fragment of its pathway.

reaction | equation | compartment | EC | gene rule | PMID
DADNK: Deoxyadenosine kinase | ATP + Deoxyadenosine => ADP + DAMP + H+ | cytosol | 2.7.1.76 | - | -
DGNSK: Deoxyguanosine kinase | ATP + Deoxyguanosine => ADP + DGMP + H+ | cytosol | 2.7.1.113, 2.7.1.145, 2.7.1.74 | WP_050470140.1 | -
GNNUC: Gnnuc | Guanosine + H2O => Guanine + D-Ribose | cytosol | 3.2.2.8 | - | -